D-glycero-D-manno-heptose 7-phosphate biosynthesis in Desulfosporosinus fructosivorans

Class: Carbohydrate biosynthesis. Proteins placed by automatic annotation (unreviewed entries).

Sub-pathway: D-glycero-alpha-D-manno-heptose 7-phosphate and D-glycero-beta-D-manno-heptose 7-phosphate from sedoheptulose 7-phosphate
Step 1 of 1: D-sedoheptulose-7-phosphate isomerase (EC 5.3.1.28). Genes: gmhA (E4K67_25720, A0A4Z0QZP7)
  2 D-sedoheptulose 7-phosphate = D-glycero-alpha-D-manno-heptose 7-phosphate + D-glycero-beta-D-manno-heptose 7-phosphate [RHEA:27489]
